IMP biosynthesis via de novo pathway in Legionella quinlivanii

Class: Purine metabolism. Proteins placed by automatic annotation (unreviewed entries).

Sub-pathway: IMP from 5-formamido-1-(5-phospho-D-ribosyl)imidazole-4-carboxamide
Step 1 of 1: IMP cyclohydrolase (EC 3.5.4.10); phosphoribosylaminoimidazolecarboxamide formyltransferase (EC 2.1.2.3). Genes: purH (Lqui_2340, A0A0W0XSI3)
  IMP + H2O = 5-formamido-1-(5-phospho-D-ribosyl)imidazole-4-carboxamide [RHEA:18445]
  (6R)-10-formyltetrahydrofolate + 5-amino-1-(5-phospho-beta-D-ribosyl)imidazole-4-carboxamide = 5-formamido-1-(5-phospho-D-ribosyl)imidazole-4-carboxamide + (6S)-5,6,7,8-tetrahydrofolate [RHEA:22192]

Sub-pathway: N(1)-(5-phospho-D-ribosyl)glycinamide from 5-phospho-alpha-D-ribose 1-diphosphate
Step 1 of 2: amidophosphoribosyltransferase (EC 2.4.2.14). Genes: purF (Lqui_2624, A0A0W0XNW1)
  5-phospho-beta-D-ribosylamine + L-glutamate + diphosphate = 5-phospho-alpha-D-ribose 1-diphosphate + L-glutamine + H2O [RHEA:14905]

Sub-pathway: N(2)-formyl-N(1)-(5-phospho-D-ribosyl)glycinamide from N(1)-(5-phospho-D-ribosyl)glycinamide (10-formyl THF route)
Step 1 of 1: phosphoribosylglycinamide formyltransferase 1 (EC 2.1.2.2). Genes: purN (Lqui_2622, A0A0W0XNQ5)
  N(1)-(5-phospho-beta-D-ribosyl)glycinamide + (6R)-10-formyltetrahydrofolate = N(2)-formyl-N(1)-(5-phospho-beta-D-ribosyl)glycinamide + (6S)-5,6,7,8-tetrahydrofolate + H(+) [RHEA:15053]

Sub-pathway: N(2)-formyl-N(1)-(5-phospho-D-ribosyl)glycinamide from N(1)-(5-phospho-D-ribosyl)glycinamide (formate route)
Step 1 of 1: phosphoribosylglycinamide formyltransferase 2 (EC 6.3.1.21). Genes: purK (Lqui_2102, A0A0W0XUG0)
  N(1)-(5-phospho-beta-D-ribosyl)glycinamide + formate + ATP = N(2)-formyl-N(1)-(5-phospho-beta-D-ribosyl)glycinamide + ADP + phosphate + H(+) [RHEA:24829]

Sub-pathway: 5-amino-1-(5-phospho-D-ribosyl)imidazole from N(2)-formyl-N(1)-(5-phospho-D-ribosyl)glycinamide
Step 1 of 2: phosphoribosylformylglycinamidine synthase (EC 6.3.5.3). Genes: purL (Lqui_2628, A0A0W0XND6)
  N(2)-formyl-N(1)-(5-phospho-beta-D-ribosyl)glycinamide + L-glutamine + ATP + H2O = 2-formamido-N(1)-(5-O-phospho-beta-D-ribosyl)acetamidine + L-glutamate + ADP + phosphate + H(+) [RHEA:17129]
Step 2 of 2: phosphoribosylformylglycinamidine cyclo-ligase (EC 6.3.3.1). Genes: purM (Lqui_2627, A0A0W0XND2)
  2-formamido-N(1)-(5-O-phospho-beta-D-ribosyl)acetamidine + ATP = 5-amino-1-(5-phospho-beta-D-ribosyl)imidazole + ADP + phosphate + H(+) [RHEA:23032]

Sub-pathway: 5-amino-1-(5-phospho-D-ribosyl)imidazole-4-carboxylate from 5-amino-1-(5-phospho-D-ribosyl)imidazole (N5-CAIR route)
Step 2 of 2: 5-(carboxyamino)imidazole ribonucleotide mutase (EC 5.4.99.18). Genes: purE (Lqui_2621, A0A0W0XP26)
  5-carboxyamino-1-(5-phospho-D-ribosyl)imidazole + H(+) = 5-amino-1-(5-phospho-D-ribosyl)imidazole-4-carboxylate [RHEA:13193]

Sub-pathway: 5-amino-1-(5-phospho-D-ribosyl)imidazole-4-carboxamide from 5-amino-1-(5-phospho-D-ribosyl)imidazole-4-carboxylate
Step 1 of 2: phosphoribosylaminoimidazolesuccinocarboxamide synthase (EC 6.3.2.6). Genes: purC (Lqui_2625, A0A0W0XNC0)
  5-amino-1-(5-phospho-D-ribosyl)imidazole-4-carboxylate + L-aspartate + ATP = (2S)-2-[5-amino-1-(5-phospho-beta-D-ribosyl)imidazole-4-carboxamido]succinate + ADP + phosphate + 2 H(+) [RHEA:22628]
Step 2 of 2: adenylosuccinate lyase (EC 4.3.2.2). Genes: purB (Lqui_1244, A0A0W0Y213)
  N(6)-(1,2-dicarboxyethyl)-AMP = fumarate + AMP [RHEA:16853]
  (2S)-2-[5-amino-1-(5-phospho-beta-D-ribosyl)imidazole-4-carboxamido]succinate = 5-amino-1-(5-phospho-beta-D-ribosyl)imidazole-4-carboxamide + fumarate [RHEA:23920]

Not placed at a step:
Other members. Genes: purD (Lqui_2623, A0A0W0XNF7)
